Ethylene Glycol Degradation (PW355573)

Organism: Alistipes putredinis DSM 17216
Category: Metabolic
Propagated by homology from PW002093

Compounds and other labels in the diagram:
Alcohol; Ethylene glycol; Glycolaldehyde; Glycolic acid; Hydrogen Ion; NAD; NADH; Water

Summary:
Ethylene glycol, or 1,2-ethanediol, is used to produce substances such as plastics, solvents, surfactants, explosives and cosmetics. Many of these are discarded into waste treatment and landfills. Both aerobic and anaerobic microorganisms can degrade ethylene glycol. While ethylene glycol cannot be used as a carbon source by wild-type E.coli, it can be utilized by isolated mutant strains. These strains contain two regulatory mutations: a mutation that increases propanediol oxidoreductase levels which functions to metabolize propanediol, and increased activity of Glycolaldehyde dehydrogenase to produce glycolate from glycolaldehyde.